Organism: Durio zibethinus
Source: MapMan bin assignment (PLAZA 5.0)

Genes assigned to this bin (6):
Duzib068G0047, Duzib084G0970, Duzib128G0124, Duzib128G0789, Duzib177G0363, Duzib205G1312

MapMan bin: Cell wall organisation > cutin and suberin > cutin polyester biosynthesis > lysophospholipase (BDG)
Identifier: 21.9.5.1
Parent bin: Cell wall organisation > cutin and suberin > cutin polyester biosynthesis
